A KEGG organism pathway
Organism: Candidatus Hoaglandella endobia (Prokaryotes > Bacteria > Enterobacteria > Hoaglandella)
Genes are placed on KEGG's reference pathway by orthology. The organism may not use every step.

[Reaction sequence 1 (genes listed for only part of it)]
1. Pyruvate => (S)-2-Acetolactate. Reaction R00226. No gene is listed for this step.
2. (S)-2-Acetolactate <=> 3-Hydroxy-3-methyl-2-oxobutanoic acid (R05071, EC 1.1.1.86). Catalysed by ketol-acid reductoisomerase: ilvC (TPER_HE00505).
3. 3-Hydroxy-3-methyl-2-oxobutanoic acid <=> (R)-2,3-Dihydroxy-3-methylbutanoate. (R)-2,3-Dihydroxy-3-methylbutanoate + NADP+ <=> 3-Hydroxy-3-methyl-2-oxobutanoic acid + NADPH + H+ (R04440, EC 1.1.1.86). Catalysed by ketol-acid reductoisomerase: ilvC.
Alternative to steps 2-3: (S)-2-Acetolactate => (R)-2,3-Dihydroxy-3-methylbutanoate. (R)-2,3-Dihydroxy-3-methylbutanoate + NADP+ <=> (S)-2-Acetolactate + NADPH + H+ (R04439, EC 1.1.1.86). Catalysed by ketol-acid reductoisomerase: ilvC.
4. (R)-2,3-Dihydroxy-3-methylbutanoate => 3-Methyl-2-oxobutanoic acid. (R)-2,3-Dihydroxy-3-methylbutanoate <=> 3-Methyl-2-oxobutanoic acid + H2O (R04441, EC 4.2.1.9). Catalysed by dihydroxy-acid dehydratase: ilvD (TPER_HE00504).
5. 3-Methyl-2-oxobutanoic acid => L-Valine. Reaction R01214. No gene is listed for this step.
6. New starting compound: 2-Oxobutanoate => (S)-2-Aceto-2-hydroxybutanoate. Reaction R08648. No gene is listed for this step.
7. (S)-2-Aceto-2-hydroxybutanoate <=> (R)-3-Hydroxy-3-methyl-2-oxopentanoate (R05069, EC 1.1.1.86). Catalysed by ketol-acid reductoisomerase: ilvC.
8. (R)-3-Hydroxy-3-methyl-2-oxopentanoate <=> (R)-2,3-Dihydroxy-3-methylpentanoate. (R)-2,3-Dihydroxy-3-methylpentanoate + NADP+ <=> (R)-3-Hydroxy-3-methyl-2-oxopentanoate + NADPH + H+ (R05068, EC 1.1.1.86). Catalysed by ketol-acid reductoisomerase: ilvC.
9. (R)-2,3-Dihydroxy-3-methylpentanoate => (S)-3-Methyl-2-oxopentanoic acid. (R)-2,3-Dihydroxy-3-methylpentanoate <=> (S)-3-Methyl-2-oxopentanoic acid + H2O (R05070, EC 4.2.1.9). Catalysed by dihydroxy-acid dehydratase: ilvD.
10. (S)-3-Methyl-2-oxopentanoic acid => L-Isoleucine. Reaction R02199. No gene is listed for this step.

[Reaction sequence 2 (genes listed for only part of it)]
1. Pyruvate => (R)-2-Methylmalate. Reaction R07399. No gene is listed for this step.
2. (R)-2-Methylmalate => 2-Methylmaleate. (R)-2-Methylmalate <=> 2-Methylmaleate + H2O (R03896, EC 4.2.1.35). Catalysed by 3-isopropylmalate/(R)-2-methylmalate dehydratase large subunit: leuC (TPER_HE00383); 3-isopropylmalate/(R)-2-methylmalate dehydratase small subunit: leuD1 (TPER_HE00384).
3. 2-Methylmaleate => D-erythro-3-Methylmalate. 2-Methylmaleate + H2O <=> D-erythro-3-Methylmalate (R03898, EC 4.2.1.35). Catalysed by 3-isopropylmalate/(R)-2-methylmalate dehydratase large subunit: leuC; 3-isopropylmalate/(R)-2-methylmalate dehydratase small subunit: leuD1.
4. D-erythro-3-Methylmalate => 2-Oxobutanoate. 2-Oxobutanoate + CO2 + NADH + H+ <=> D-erythro-3-Methylmalate + NAD+ (R00994, EC 1.1.1.85). Catalysed by 3-isopropylmalate dehydrogenase: leuB (TPER_HE00382).

[Reaction sequence 3 (genes listed for only part of it)]
1. 3-Methyl-2-oxobutanoic acid + Acetyl-CoA => alpha-Isopropylmalate. Reaction R01213. No gene is listed for this step.
2. alpha-Isopropylmalate <=> (2R,3S)-3-Isopropylmalate. alpha-Isopropylmalate <=> 2-Isopropylmaleate + H2O (R03968, EC 4.2.1.33). Catalysed by 3-isopropylmalate/(R)-2-methylmalate dehydratase large subunit: leuC; 3-isopropylmalate/(R)-2-methylmalate dehydratase small subunit: leuD1. Then: (2R,3S)-3-Isopropylmalate <=> 2-Isopropylmaleate + H2O (R04001, EC 4.2.1.33). Catalysed by 3-isopropylmalate/(R)-2-methylmalate dehydratase large subunit: leuC; 3-isopropylmalate/(R)-2-methylmalate dehydratase small subunit: leuD1.
3. (2R,3S)-3-Isopropylmalate => 4-Methyl-2-oxopentanoate. (2R,3S)-3-Isopropylmalate + NAD+ <=> (2S)-2-Isopropyl-3-oxosuccinate + NADH + H+ (R04426, EC 1.1.1.85). Catalysed by 3-isopropylmalate dehydrogenase: leuB. Then: 4-Methyl-2-oxopentanoate + CO2 <=> (2S)-2-Isopropyl-3-oxosuccinate (R01652). Non-enzymatic.

Name of this pathway: Valine, leucine and isoleucine biosynthesis - Candidatus Hoaglandella endobia
KEGG pathway hed00290
Class: Metabolism > Amino acid metabolism
